1-deoxy-D-xylulose 5-phosphate biosynthesis in Mesorhizobium hungaricum

Class: Metabolic intermediate biosynthesis. Proteins placed by automatic annotation (unreviewed entries).

Sub-pathway: 1-deoxy-D-xylulose 5-phosphate from D-glyceraldehyde 3-phosphate and pyruvate
Step 1 of 1: 1-deoxy-D-xylulose-5-phosphate synthase (EC 2.2.1.7). Genes: dxs (QV13_20990, A0A1C2DJN6)
  D-glyceraldehyde 3-phosphate + pyruvate + H(+) = 1-deoxy-D-xylulose 5-phosphate + CO2 [RHEA:12605]
